# Bradyrhizobium oligotrophicum S58

Carbohydrate-active enzymes of this genome, by CAZy family (locus or protein name [GenBank protein]).
Taxonomy ID: 1245469
Lineage: cellular organisms; Bacteria; Pseudomonadati; Pseudomonadota; Alphaproteobacteria; Hyphomicrobiales; Nitrobacteraceae; Bradyrhizobium; Bradyrhizobium oligotrophicum
Glycoside Hydrolases (GH) in 37 proteins; GlycosylTransferases (GT) in 53 proteins; Carbohydrate Esterases (CE) in 8 proteins; Carbohydrate-Binding Modules (CBM) in 8 proteins

GH1 (2): S58_38930 [BAM89882.1]; S58_59600 [BAM91937.1]
GH3 (3): S58_35910 [BAM89584.1]; S58_39860 [BAM89972.1]; S58_70490 [BAM93014.1]
GH13 (5): S58_18030 [BAM87810.1]; S58_17990 [BAM87806.1]; S58_31600 [BAM89158.1]; S58_71410 [BAM93106.1]; S58_71420 [BAM93107.1]
GH15 (1): S58_18050 [BAM87812.1]
GH17 (1): S58_38060 [BAM89796.1]
GH17+GT2 (1): S58_38040 [BAM89794.1]
GH23 (6): S58_16460 [BAM87654.1]; S58_19080 [BAM87915.1]; S58_31960 [BAM89194.1]; S58_32660 [BAM89263.1]; S58_65200 [BAM92493.1]; S58_46360 [BAM90617.1]
GH77 (1): S58_18040 [BAM87811.1]
GH79 (1): S58_20950 (fragment) [BAM88102.1]
GH102 (1): S58_02170 [BAM86236.1]
GH103 (7): S58_11950 [BAM87205.1]; S58_13910 [BAM87400.1]; S58_18770 [BAM87884.1]; S58_36160 [BAM89609.1]; S58_37400 [BAM89733.1]; S58_56230 [BAM91600.1]; S58_58730 [BAM91850.1]
GH130 (1): S58_71370 [BAM93102.1]
GH176 (1): S58_51760 [BAM91155.1]
GH186 (1): S58_56140 [BAM91591.1]
GT2 (11): S58_04520 [BAM86467.1]; S58_47330 [BAM90712.1]; S58_39580 [BAM89945.1]; S58_28630 [BAM88864.1]; S58_24960 [BAM88502.1]; S58_44610 [BAM90446.1]; S58_56060 [BAM91583.1]; S58_56150 [BAM91592.1]; S58_62950 [BAM92269.1]; S58_08580 [BAM86869.1]; S58_21180 [BAM88124.1]
GT4 (13): S58_33580 [BAM89354.1]; S58_19170 [BAM87924.1]; S58_04690 [BAM86484.1]; S58_24840 [BAM88490.1]; S58_51780 [BAM91157.1]; S58_04670 [BAM86482.1]; S58_04730 [BAM86488.1]; S58_04740 [BAM86489.1]; S58_08540 [BAM86865.1]; S58_24930 [BAM88499.1]; S58_28550 [BAM88856.1]; S58_71360 [BAM93101.1]; S58_08520 (WffQ) (fragment) [BAM86863.1]
GT5 (2): S58_09920 [BAM87003.1]; S58_51570 [BAM91136.1]
GT9 (1): S58_24870 [BAM88493.1]
GT19 (1): S58_34650 [BAM89458.1]
GT20 (1): S58_05400 [BAM86555.1]
GT26 (1): S58_28660 [BAM88867.1]
GT28 (1): S58_19570 [BAM87964.1]
GT30 (1): S58_62830 [BAM92257.1]
GT32 (1): S58_03720 [BAM86388.1]
GT35 (1): S58_68740 (fragment) [BAM92840.1]
GT39 (1): S58_56670 [BAM91644.1]
GT41 (7): S58_25370 [BAM88543.1]; S58_17410 [BAM87748.1]; S58_25350 [BAM88541.1]; S58_25360 [BAM88542.1]; S58_25380 [BAM88544.1]; S58_42950 [BAM90280.1]; S58_72570 [BAM93221.1]
GT51 (6): S58_36720 [BAM89665.1]; S58_49020 [BAM90881.1]; S58_71220 [BAM93087.1]; S58_39610 [BAM89948.1]; S58_70870 [BAM93052.1]; S58_50250 [BAM91004.1]
GT112 (1): S58_40000 [BAM89986.1]
GT119 (1): S58_19560 [BAM87963.1]
GT121 (1): S58_24900 [BAM88496.1]
GTnc (1): S58_55290 [BAM91506.1]
CE1 (1): S58_71440 [BAM93109.1]
CE4 (6): S58_02970 [BAM86315.1]; S58_04590 [BAM86474.1]; S58_31660 [BAM89164.1]; S58_31670 [BAM89165.1]; S58_41210 [BAM90107.1]; S58_67660 [BAM92733.1]
CE11 (1): S58_19640 [BAM87971.1]
CBM13 (1): S58_29670 [BAM88968.1]
CBM48+GH13 (5): S58_45770 [BAM90561.1]; S58_18020 [BAM87809.1]; S58_18010 [BAM87808.1]; S58_18000 [BAM87807.1]; S58_25880 [BAM88594.1]
CBM50 (1): S58_36810 [BAM89674.1]
CBM50+CBM50 (1): S58_36020 [BAM89595.1]